Transport in Aliivibrio sp. (part 2 of 2)
Subsystem of Aliivibrio_sp__A10_bc56__testmultiplegenomes_RAST_fbamodel_SEED_model (TheMEMOLab/SalmonMicrobialGenomeAtlas_SMGA), a genome-scale metabolic model of Aliivibrio sp.. It holds 145 reactions and 222 genes.
The model file names no subsystems; reactions are grouped by the subsystem or pathway that their identifiers have in BiGG, VMH, KEGG or MetaCyc, so a group may be only a fragment of its pathway.

69. Aspartate-H+ symport
   L-Aspartate [extracellular_0] + H+ [extracellular_0] <-> L-Aspartate [cytosol_0] + H+ [cytosol_0]
   Genes: Aliivibrio_sp._A10_bc56__testmultiplegenomes.RAST.CDS.2120 or Aliivibrio_sp._A10_bc56__testmultiplegenomes.RAST.CDS.2253

70. L-asparate transport via proton symport (3 H)
   L-Aspartate [extracellular_0] + 3 H+ [extracellular_0] -> L-Aspartate [cytosol_0] + 3 H+ [cytosol_0]
   Genes: (Aliivibrio_sp._A10_bc56__testmultiplegenomes.RAST.CDS.531 or Aliivibrio_sp._A10_bc56__testmultiplegenomes.RAST.CDS.1650) or Aliivibrio_sp._A10_bc56__testmultiplegenomes.RAST.CDS.848

71. L-alanine transport in via proton symport
   L-Alanine [extracellular_0] + H+ [extracellular_0] <-> L-Alanine [cytosol_0] + H+ [cytosol_0]
   Genes: Aliivibrio_sp._A10_bc56__testmultiplegenomes.RAST.CDS.579 or Aliivibrio_sp._A10_bc56__testmultiplegenomes.RAST.CDS.524

72. Gly-Cys ABC transporters, EC 3.A.1.5.-
   H2O [cytosol_0] + ATP [cytosol_0] + Gly-Cys [extracellular_0] -> ADP [cytosol_0] + Phosphate [cytosol_0] + H+ [cytosol_0] + Gly-Cys [cytosol_0]
   Genes: Aliivibrio_sp._A10_bc56__testmultiplegenomes.RAST.CDS.80 or (Aliivibrio_sp._A10_bc56__testmultiplegenomes.RAST.CDS.3974 or Aliivibrio_sp._A10_bc56__testmultiplegenomes.RAST.CDS.2842 or Aliivibrio_sp._A10_bc56__testmultiplegenomes.RAST.CDS.79)

73. putrescine transport via ABC system, EC 3.6.3.31
   H2O [cytosol_0] + ATP [cytosol_0] + Putrescine [extracellular_0] -> ADP [cytosol_0] + Phosphate [cytosol_0] + H+ [cytosol_0] + Putrescine [cytosol_0]
   Genes: Aliivibrio_sp._A10_bc56__testmultiplegenomes.RAST.CDS.2454 or (Aliivibrio_sp._A10_bc56__testmultiplegenomes.RAST.CDS.2455 or Aliivibrio_sp._A10_bc56__testmultiplegenomes.RAST.CDS.2456) or (Aliivibrio_sp._A10_bc56__testmultiplegenomes.RAST.CDS.4016 or Aliivibrio_sp._A10_bc56__testmultiplegenomes.RAST.CDS.2452) or Aliivibrio_sp._A10_bc56__testmultiplegenomes.RAST.CDS.2453

74. Xanthine ion-coupled transport, EC 2.A.40.-.-
   H+ [extracellular_0] + XAN [extracellular_0] <-> H+ [cytosol_0] + XAN [cytosol_0]
   Genes: Aliivibrio_sp._A10_bc56__testmultiplegenomes.RAST.CDS.1177 or Aliivibrio_sp._A10_bc56__testmultiplegenomes.RAST.CDS.1177

75. 3-phenylpropionate transport via proton symport, reversible (periplasm)
   H+ [extracellular_0] + Phenylpropanoate [extracellular_0] <-> H+ [cytosol_0] + Phenylpropanoate [cytosol_0]
   Genes: Aliivibrio_sp._A10_bc56__testmultiplegenomes.RAST.CDS.869

76. ATP phosphohydrolase disaccharide importing, EC 3.6.3.18
   H2O [cytosol_0] + ATP [cytosol_0] + Amylotriose [extracellular_0] -> ADP [cytosol_0] + Phosphate [cytosol_0] + H+ [cytosol_0] + Amylotriose [cytosol_0]
   Genes: (Aliivibrio_sp._A10_bc56__testmultiplegenomes.RAST.CDS.759 or Aliivibrio_sp._A10_bc56__testmultiplegenomes.RAST.CDS.3049) or (Aliivibrio_sp._A10_bc56__testmultiplegenomes.RAST.CDS.3052 or Aliivibrio_sp._A10_bc56__testmultiplegenomes.RAST.CDS.2801 or Aliivibrio_sp._A10_bc56__testmultiplegenomes.RAST.CDS.2716 or Aliivibrio_sp._A10_bc56__testmultiplegenomes.RAST.CDS.3012)

77. Heme transport via ABC system
   H2O [cytosol_0] + ATP [cytosol_0] + Heme [extracellular_0] -> ADP [cytosol_0] + Phosphate [cytosol_0] + Heme [cytosol_0] + H+ [cytosol_0]
   Genes: Aliivibrio_sp._A10_bc56__testmultiplegenomes.RAST.CDS.323 or Aliivibrio_sp._A10_bc56__testmultiplegenomes.RAST.CDS.322 or Aliivibrio_sp._A10_bc56__testmultiplegenomes.RAST.CDS.324 or Aliivibrio_sp._A10_bc56__testmultiplegenomes.RAST.CDS.321

78. D alanine transport via proton symport, EC 2.A.3.1.-
   H+ [extracellular_0] + D-Alanine [extracellular_0] <-> H+ [cytosol_0] + D-Alanine [cytosol_0]
   Genes: Aliivibrio_sp._A10_bc56__testmultiplegenomes.RAST.CDS.524 or Aliivibrio_sp._A10_bc56__testmultiplegenomes.RAST.CDS.579

79. D-galactose transport in via proton symport
   H+ [extracellular_0] + Galactose [extracellular_0] <-> H+ [cytosol_0] + Galactose [cytosol_0]
   Genes: Aliivibrio_sp._A10_bc56__testmultiplegenomes.RAST.CDS.4107

80. cytosine transport in via proton symport
   H+ [extracellular_0] + Cytosine [extracellular_0] <-> H+ [cytosol_0] + Cytosine [cytosol_0]
   Genes: Aliivibrio_sp._A10_bc56__testmultiplegenomes.RAST.CDS.1596

81. Mg2 plus importing ATPase, EC 3.6.3.2, 7.2.2.m
   H2O [cytosol_0] + ATP [cytosol_0] + Mg [extracellular_0] -> ADP [cytosol_0] + Phosphate [cytosol_0] + H+ [cytosol_0] + Mg [cytosol_0]
   Genes: unknown gene

82. iron (II) transport via diffusion (extracellular to periplasm)
   Fe2+ [cytosol_0] <-> Fe2+ [extracellular_0]
   Genes: Aliivibrio_sp._A10_bc56__testmultiplegenomes.RAST.CDS.1911 or Aliivibrio_sp._A10_bc56__testmultiplegenomes.RAST.CDS.1912

83. Maltose-ABC transport, EC 3.6.3.18, 3.6.3.19, 3.A.1.1.-
   H2O [cytosol_0] + ATP [cytosol_0] + Maltose [extracellular_0] -> ADP [cytosol_0] + Phosphate [cytosol_0] + H+ [cytosol_0] + Maltose [cytosol_0]
   Genes: (Aliivibrio_sp._A10_bc56__testmultiplegenomes.RAST.CDS.2721 or Aliivibrio_sp._A10_bc56__testmultiplegenomes.RAST.CDS.2397 or Aliivibrio_sp._A10_bc56__testmultiplegenomes.RAST.CDS.3013 or Aliivibrio_sp._A10_bc56__testmultiplegenomes.RAST.CDS.3048 or Aliivibrio_sp._A10_bc56__testmultiplegenomes.RAST.CDS.2804 or Aliivibrio_sp._A10_bc56__testmultiplegenomes.RAST.CDS.3835) or Aliivibrio_sp._A10_bc56__testmultiplegenomes.RAST.CDS.4015 or (Aliivibrio_sp._A10_bc56__testmultiplegenomes.RAST.CDS.3049 or Aliivibrio_sp._A10_bc56__testmultiplegenomes.RAST.CDS.759) or (Aliivibrio_sp._A10_bc56__testmultiplegenomes.RAST.CDS.2722 or Aliivibrio_sp._A10_bc56__testmultiplegenomes.RAST.CDS.3050 or Aliivibrio_sp._A10_bc56__testmultiplegenomes.RAST.CDS.2803 or Aliivibrio_sp._A10_bc56__testmultiplegenomes.RAST.CDS.3014) or Aliivibrio_sp._A10_bc56__testmultiplegenomes.RAST.CDS.4014 or (Aliivibrio_sp._A10_bc56__testmultiplegenomes.RAST.CDS.2801 or Aliivibrio_sp._A10_bc56__testmultiplegenomes.RAST.CDS.3052 or Aliivibrio_sp._A10_bc56__testmultiplegenomes.RAST.CDS.3012 or Aliivibrio_sp._A10_bc56__testmultiplegenomes.RAST.CDS.2716) or (Aliivibrio_sp._A10_bc56__testmultiplegenomes.RAST.CDS.2723 or Aliivibrio_sp._A10_bc56__testmultiplegenomes.RAST.CDS.2802 or Aliivibrio_sp._A10_bc56__testmultiplegenomes.RAST.CDS.3015 or Aliivibrio_sp._A10_bc56__testmultiplegenomes.RAST.CDS.3051 or Aliivibrio_sp._A10_bc56__testmultiplegenomes.RAST.CDS.3016)

84. Glycine betaine transport via ABC system, EC 3.A.1.12.-
   H2O [cytosol_0] + ATP [cytosol_0] + BET [extracellular_0] -> ADP [cytosol_0] + Phosphate [cytosol_0] + H+ [cytosol_0] + BET [cytosol_0]
   Genes: (Aliivibrio_sp._A10_bc56__testmultiplegenomes.RAST.CDS.3956 or Aliivibrio_sp._A10_bc56__testmultiplegenomes.RAST.CDS.2760) or Aliivibrio_sp._A10_bc56__testmultiplegenomes.RAST.CDS.2762 or Aliivibrio_sp._A10_bc56__testmultiplegenomes.RAST.CDS.2761

85. Glycine betaine transport via proton symport reversible, EC 2.A.1.6.-
   H+ [extracellular_0] + BET [extracellular_0] <-> H+ [cytosol_0] + BET [cytosol_0]
   Genes: Aliivibrio_sp._A10_bc56__testmultiplegenomes.RAST.CDS.2217 or Aliivibrio_sp._A10_bc56__testmultiplegenomes.RAST.CDS.1758 or Aliivibrio_sp._A10_bc56__testmultiplegenomes.RAST.CDS.2546

86. Alanine Sodium symporter
   L-Alanine [extracellular_0] + Na+ [extracellular_0] -> L-Alanine [cytosol_0] + Na+ [cytosol_0]
   Genes: Aliivibrio_sp._A10_bc56__testmultiplegenomes.RAST.CDS.524 or Aliivibrio_sp._A10_bc56__testmultiplegenomes.RAST.CDS.579

87. sulfate transporting ATPase, EC 3.6.3.25
   H2O [cytosol_0] + ATP [cytosol_0] + Sulfate [extracellular_0] -> ADP [cytosol_0] + Phosphate [cytosol_0] + Sulfate [cytosol_0] + H+ [cytosol_0]
   Genes: Aliivibrio_sp._A10_bc56__testmultiplegenomes.RAST.CDS.397

88. ATP phosphohydrolase ferric ion transporting, EC 3.6.3.30, 7.2.2.e
   H2O [cytosol_0] + ATP [cytosol_0] + fe3 [extracellular_0] -> ADP [cytosol_0] + Phosphate [cytosol_0] + H+ [cytosol_0] + fe3 [cytosol_0]
   Genes: unknown gene

89. Tetradecanoate transport via proton symport
   H+ [extracellular_0] + Myristic acid [extracellular_0] <-> H+ [cytosol_0] + Myristic acid [cytosol_0]
   Genes: Aliivibrio_sp._A10_bc56__testmultiplegenomes.RAST.CDS.3678 or Aliivibrio_sp._A10_bc56__testmultiplegenomes.RAST.CDS.304 or Aliivibrio_sp._A10_bc56__testmultiplegenomes.RAST.CDS.305

90. L-methionine S-oxide transport via ABC system
   H2O [cytosol_0] + ATP [cytosol_0] + L-Methionine S-oxide [extracellular_0] -> ADP [cytosol_0] + Phosphate [cytosol_0] + H+ [cytosol_0] + L-Methionine S-oxide [cytosol_0]
   Genes: Aliivibrio_sp._A10_bc56__testmultiplegenomes.RAST.CDS.1749 and Aliivibrio_sp._A10_bc56__testmultiplegenomes.RAST.CDS.1750

91. Mercury (Hg+2) ABC transporter (periplasm)
   H2O [cytosol_0] + ATP [cytosol_0] + Hg2+ [cytosol_0] -> ADP [cytosol_0] + Phosphate [cytosol_0] + H+ [cytosol_0] + Hg2+ [extracellular_0]
   Genes: Aliivibrio_sp._A10_bc56__testmultiplegenomes.RAST.CDS.1860 or Aliivibrio_sp._A10_bc56__testmultiplegenomes.RAST.CDS.7

92. ATP phosphohydrolase polar amino acid importing, EC 3.6.3.21, 3.A.1.3.-
   H2O [cytosol_0] + ATP [cytosol_0] + L-Arginine [extracellular_0] -> ADP [cytosol_0] + Phosphate [cytosol_0] + L-Arginine [cytosol_0] + H+ [cytosol_0]
   Genes: Aliivibrio_sp._A10_bc56__testmultiplegenomes.RAST.CDS.73 or Aliivibrio_sp._A10_bc56__testmultiplegenomes.RAST.CDS.71

93. monosaccharide transporting ATPase, EC 3.6.3.17
   H2O [cytosol_0] + ATP [cytosol_0] + D-Ribose [extracellular_0] -> ADP [cytosol_0] + Phosphate [cytosol_0] + H+ [cytosol_0] + D-Ribose [cytosol_0]
   Genes: Aliivibrio_sp._A10_bc56__testmultiplegenomes.RAST.CDS.2608 or Aliivibrio_sp._A10_bc56__testmultiplegenomes.RAST.CDS.2609 or Aliivibrio_sp._A10_bc56__testmultiplegenomes.RAST.CDS.2606 or Aliivibrio_sp._A10_bc56__testmultiplegenomes.RAST.CDS.2607

94. Hypoxanthine ion-coupled transport
   H+ [extracellular_0] + HYXN [extracellular_0] <-> H+ [cytosol_0] + HYXN [cytosol_0]
   Genes: Aliivibrio_sp._A10_bc56__testmultiplegenomes.RAST.CDS.2746

95. maltohexaose transport via ABC system (periplasm)
   H2O [cytosol_0] + ATP [cytosol_0] + Maltohexaose [extracellular_0] -> ADP [cytosol_0] + Phosphate [cytosol_0] + H+ [cytosol_0] + Maltohexaose [cytosol_0]
   Genes: (Aliivibrio_sp._A10_bc56__testmultiplegenomes.RAST.CDS.3049 or Aliivibrio_sp._A10_bc56__testmultiplegenomes.RAST.CDS.759) or (Aliivibrio_sp._A10_bc56__testmultiplegenomes.RAST.CDS.2801 or Aliivibrio_sp._A10_bc56__testmultiplegenomes.RAST.CDS.3052 or Aliivibrio_sp._A10_bc56__testmultiplegenomes.RAST.CDS.3012 or Aliivibrio_sp._A10_bc56__testmultiplegenomes.RAST.CDS.2716)

96. TYRt6, EC 2.A.3.1.-
   H+ [extracellular_0] + L-Tyrosine [extracellular_0] <-> H+ [cytosol_0] + L-Tyrosine [cytosol_0]
   Genes: Aliivibrio_sp._A10_bc56__testmultiplegenomes.RAST.CDS.2263 or Aliivibrio_sp._A10_bc56__testmultiplegenomes.RAST.CDS.2289 or Aliivibrio_sp._A10_bc56__testmultiplegenomes.RAST.CDS.2264

97. potassium transport out via proton antiport, EC 2.A.37.-.-
   H+ [extracellular_0] + K+ [cytosol_0] -> H+ [cytosol_0] + K+ [extracellular_0]
   Genes: Aliivibrio_sp._A10_bc56__testmultiplegenomes.RAST.CDS.1278

98. Vitamin ABC transport
   H2O [cytosol_0] + ATP [cytosol_0] + Vitamin B12 [extracellular_0] -> ADP [cytosol_0] + Phosphate [cytosol_0] + H+ [cytosol_0] + Vitamin B12 [cytosol_0]
   Genes: Aliivibrio_sp._A10_bc56__testmultiplegenomes.RAST.CDS.3857

99. choline transport via proton symport (periplasm)
   H+ [extracellular_0] + Choline [extracellular_0] <-> H+ [cytosol_0] + Choline [cytosol_0]
   Genes: (Aliivibrio_sp._A10_bc56__testmultiplegenomes.RAST.CDS.2225 or Aliivibrio_sp._A10_bc56__testmultiplegenomes.RAST.CDS.1015 or Aliivibrio_sp._A10_bc56__testmultiplegenomes.RAST.CDS.3073) or (Aliivibrio_sp._A10_bc56__testmultiplegenomes.RAST.CDS.1758 or Aliivibrio_sp._A10_bc56__testmultiplegenomes.RAST.CDS.2546 or Aliivibrio_sp._A10_bc56__testmultiplegenomes.RAST.CDS.2217)

100. Uracil permease, EC 2.A.40.-.-
   H+ [extracellular_0] + Uracil [extracellular_0] <-> H+ [cytosol_0] + Uracil [cytosol_0]
   Genes: Aliivibrio_sp._A10_bc56__testmultiplegenomes.RAST.CDS.431 or Aliivibrio_sp._A10_bc56__testmultiplegenomes.RAST.CDS.431

101. Octadecanoate transport via proton symport
   H+ [extracellular_0] + ocdca [extracellular_0] <-> H+ [cytosol_0] + ocdca [cytosol_0]
   Genes: Aliivibrio_sp._A10_bc56__testmultiplegenomes.RAST.CDS.305 or Aliivibrio_sp._A10_bc56__testmultiplegenomes.RAST.CDS.304 or Aliivibrio_sp._A10_bc56__testmultiplegenomes.RAST.CDS.3678

102. Methanol diffusion
   Methanol [extracellular_0] <-> Methanol [cytosol_0]
   Genes: unknown gene

103. Potassium uptake, EC 1.A.1.-.-
   K+ [cytosol_0] -> K+ [extracellular_0]
   Genes: Aliivibrio_sp._A10_bc56__testmultiplegenomes.RAST.CDS.4021 or Aliivibrio_sp._A10_bc56__testmultiplegenomes.RAST.CDS.149 or Aliivibrio_sp._A10_bc56__testmultiplegenomes.RAST.CDS.23

104. thiamine transport via ABC system, EC 7.6.2.p
   H2O [cytosol_0] + ATP [cytosol_0] + Thiamin [extracellular_0] -> ADP [cytosol_0] + Phosphate [cytosol_0] + H+ [cytosol_0] + Thiamin [cytosol_0]
   Genes: (Aliivibrio_sp._A10_bc56__testmultiplegenomes.RAST.CDS.1325 or Aliivibrio_sp._A10_bc56__testmultiplegenomes.RAST.CDS.1324) and Aliivibrio_sp._A10_bc56__testmultiplegenomes.RAST.CDS.1323 and Aliivibrio_sp._A10_bc56__testmultiplegenomes.RAST.CDS.1326

105. Thiamine transporter
   Thiamin [extracellular_0] + H+ [extracellular_0] <-> Thiamin [cytosol_0] + H+ [cytosol_0]
   Genes: unknown gene

106. Maltose permease MAL31, EC 2.A.56.-.-
   H+ [extracellular_0] + L-Malate [extracellular_0] <-> H+ [cytosol_0] + L-Malate [cytosol_0]
   Genes: (Aliivibrio_sp._A10_bc56__testmultiplegenomes.RAST.CDS.1650 or Aliivibrio_sp._A10_bc56__testmultiplegenomes.RAST.CDS.531) or Aliivibrio_sp._A10_bc56__testmultiplegenomes.RAST.CDS.848

107. Fucose 1-phosphate transport via phosphate antiport
   2 Phosphate [cytosol_0] + L-Fucose 1-phosphate [extracellular_0] <-> 2 Phosphate [extracellular_0] + L-Fucose 1-phosphate [cytosol_0]
   Genes: Aliivibrio_sp._A10_bc56__testmultiplegenomes.RAST.CDS.4164

108. ATP phosphohydrolase (disaccharide-importing), EC 3.6.3.18
   H2O [cytosol_0] + ATP [cytosol_0] + Chitobiose [extracellular_0] -> ADP [cytosol_0] + Phosphate [cytosol_0] + H+ [cytosol_0] + Chitobiose [cytosol_0]
   Genes: (Aliivibrio_sp._A10_bc56__testmultiplegenomes.RAST.CDS.1507 or Aliivibrio_sp._A10_bc56__testmultiplegenomes.RAST.CDS.311) or (Aliivibrio_sp._A10_bc56__testmultiplegenomes.RAST.CDS.307 or Aliivibrio_sp._A10_bc56__testmultiplegenomes.RAST.CDS.1511) or (Aliivibrio_sp._A10_bc56__testmultiplegenomes.RAST.CDS.1510 or Aliivibrio_sp._A10_bc56__testmultiplegenomes.RAST.CDS.308) or (Aliivibrio_sp._A10_bc56__testmultiplegenomes.RAST.CDS.1508 or Aliivibrio_sp._A10_bc56__testmultiplegenomes.RAST.CDS.310) or (Aliivibrio_sp._A10_bc56__testmultiplegenomes.RAST.CDS.309 or Aliivibrio_sp._A10_bc56__testmultiplegenomes.RAST.CDS.1509)

109. Adenosylcobalamin transport via ABC system (periplasm), EC 3.6.3.33
   H2O [cytosol_0] + ATP [cytosol_0] + Calomide [extracellular_0] -> ADP [cytosol_0] + Phosphate [cytosol_0] + H+ [cytosol_0] + Calomide [cytosol_0]
   Genes: Aliivibrio_sp._A10_bc56__testmultiplegenomes.RAST.CDS.3857

110. D-alanyl-D-alanine (DalaDala) transport via ABC system (periplasm), EC 3.6.3.23
   H2O [cytosol_0] + ATP [cytosol_0] + Ala-Ala [extracellular_0] -> ADP [cytosol_0] + Phosphate [cytosol_0] + H+ [cytosol_0] + Ala-Ala [cytosol_0]
   Genes: Aliivibrio_sp._A10_bc56__testmultiplegenomes.RAST.CDS.1016 or Aliivibrio_sp._A10_bc56__testmultiplegenomes.RAST.CDS.1019 or Aliivibrio_sp._A10_bc56__testmultiplegenomes.RAST.CDS.1020

111. Chlorideproton antiport
   H+ [cytosol_0] + 2 Cl- [extracellular_0] <-> H+ [extracellular_0] + 2 Cl- [cytosol_0]
   Genes: Aliivibrio_sp._A10_bc56__testmultiplegenomes.RAST.CDS.290

112. L-cysteine reversible transport via proton symport
   H+ [extracellular_0] + L-Cysteine [extracellular_0] <-> L-Cysteine [cytosol_0] + H+ [cytosol_0]
   Genes: unknown gene

113. S adenosylmethionine permease SAM3
   H+ [extracellular_0] + S-Adenosyl-L-methionine [extracellular_0] <-> H+ [cytosol_0] + S-Adenosyl-L-methionine [cytosol_0]
   Genes: unknown gene

114. L-valine transport in via proton symport
   H+ [extracellular_0] + L-Valine [extracellular_0] <-> L-Valine [cytosol_0] + H+ [cytosol_0]
   Genes: unknown gene

115. L-glutamine reversible transport via proton symport
   L-Glutamine [extracellular_0] + H+ [extracellular_0] <-> L-Glutamine [cytosol_0] + H+ [cytosol_0]
   Genes: unknown gene

116. PHEt6, EC 2.A.3.1.-
   H+ [extracellular_0] + L-Phenylalanine [extracellular_0] <-> L-Phenylalanine [cytosol_0] + H+ [cytosol_0]
   Genes: unknown gene

117. riboflavin transport in via proton symport
   H+ [extracellular_0] + Riboflavin [extracellular_0] <-> Riboflavin [cytosol_0] + H+ [cytosol_0]
   Genes: unknown gene

118. Branched chain amino acid:H+ symporter (Leucine)
   L-Leucine [extracellular_0] + H+ [extracellular_0] <-> H+ [cytosol_0] + L-Leucine [cytosol_0]
   Genes: unknown gene

119. L-asparagine transport in via proton symport
   L-Asparagine [extracellular_0] + H+ [extracellular_0] <-> H+ [cytosol_0] + L-Asparagine [cytosol_0]
   Genes: unknown gene

120. Pyridoxal transport
   Pyridoxal [extracellular_0] <-> Pyridoxal [cytosol_0]
   Genes: unknown gene

121. folate transport via proton simport
   H+ [extracellular_0] + Folate [extracellular_0] <-> H+ [cytosol_0] + Folate [cytosol_0]
   Genes: unknown gene

122. Biotin uptake
   H+ [extracellular_0] + BIOT [extracellular_0] <-> BIOT [cytosol_0] + H+ [cytosol_0]
   Genes: unknown gene

123. Pantothenate reversible transport via proton symport
   H+ [extracellular_0] + PAN [extracellular_0] <-> PAN [cytosol_0] + H+ [cytosol_0]
   Genes: unknown gene

124. THRt2
   H+ [extracellular_0] + L-Threonine [extracellular_0] <-> L-Threonine [cytosol_0] + H+ [cytosol_0]
   Genes: unknown gene

125. Nicotinate transport Plasma membrane
   Niacin [extracellular_0] <-> Niacin [cytosol_0]
   Genes: unknown gene

126. Branched chain amino acid:H+ symporter (Isoleucine)
   H+ [extracellular_0] + L-Isoleucine [extracellular_0] <-> H+ [cytosol_0] + L-Isoleucine [cytosol_0]
   Genes: unknown gene

127. glycine transport in/out via proton symport, EC 2.A.3.1.-
   Glycine [extracellular_0] + H+ [extracellular_0] <-> H+ [cytosol_0] + Glycine [cytosol_0]
   Genes: unknown gene

128. L-tryptophan transport in via proton symport, EC 2.A.3.1.-
   L-Tryptophan [extracellular_0] + H+ [extracellular_0] <-> H+ [cytosol_0] + L-Tryptophan [cytosol_0]
   Genes: unknown gene

129. cobalt (Co+2) transport out via proton antiport (periplasm)
   H+ [cytosol_0] + Co2+ [extracellular_0] -> Co2+ [cytosol_0] + H+ [extracellular_0]
   Genes: unknown gene

130. manganese transport in via proton symport, EC 2.A.55.-.-
   Mn2+ [extracellular_0] + H+ [extracellular_0] -> H+ [cytosol_0] + Mn2+ [cytosol_0]
   Genes: unknown gene

131. formate dehydrogenase (quinone-8: 2 protons), EC 1.2.2.1
   Formate [cytosol_0] + 3 H+ [cytosol_0] + Ubiquinone-8 [cytosol_0] -> CO2 [cytosol_0] + 2 H+ [extracellular_0] + Ubiquinol-8 [cytosol_0]
   Genes: Aliivibrio_sp._A10_bc56__testmultiplegenomes.RAST.CDS.2517

132. Copper transporting ATPase, EC 3.6.3.-, 3.6.3.4, 3.A.3.-.-
   H2O [cytosol_0] + ATP [cytosol_0] + Cu2+ [cytosol_0] -> ADP [cytosol_0] + Phosphate [cytosol_0] + Cu2+ [extracellular_0] + H+ [cytosol_0]
   Genes: Aliivibrio_sp._A10_bc56__testmultiplegenomes.RAST.CDS.2441 or Aliivibrio_sp._A10_bc56__testmultiplegenomes.RAST.CDS.1860 or Aliivibrio_sp._A10_bc56__testmultiplegenomes.RAST.CDS.2442 or Aliivibrio_sp._A10_bc56__testmultiplegenomes.RAST.CDS.7

133. Copper transport via ABC system
   H2O [cytosol_0] + ATP [cytosol_0] + Cu2+ [extracellular_0] -> ADP [cytosol_0] + Phosphate [cytosol_0] + Cu2+ [cytosol_0] + H+ [cytosol_0]
   Genes: Aliivibrio_sp._A10_bc56__testmultiplegenomes.RAST.CDS.1860 or Aliivibrio_sp._A10_bc56__testmultiplegenomes.RAST.CDS.2441 or Aliivibrio_sp._A10_bc56__testmultiplegenomes.RAST.CDS.2442 or Aliivibrio_sp._A10_bc56__testmultiplegenomes.RAST.CDS.7

134. formate transport in via proton symport
   Formate [extracellular_0] + H+ [extracellular_0] <-> Formate [cytosol_0] + H+ [cytosol_0]
   Genes: Aliivibrio_sp._A10_bc56__testmultiplegenomes.RAST.CDS.74

135. TRANS-RXN-213.ce
   Formate [cytosol_0] + Oxalate [extracellular_0] <-> Formate [extracellular_0] + Oxalate [cytosol_0]
   Genes: Aliivibrio_sp._A10_bc56__testmultiplegenomes.RAST.CDS.3199

136. Na plus Proline L symporter
   L-Proline [extracellular_0] + Na+ [extracellular_0] <-> L-Proline [cytosol_0] + Na+ [cytosol_0]
   Genes: Aliivibrio_sp._A10_bc56__testmultiplegenomes.RAST.CDS.2980

137. L-proline transport in via proton symport
   H+ [cytosol_0] + L-Proline [cytosol_0] -> H+ [extracellular_0] + L-Proline [extracellular_0]
   Genes: unknown gene

138. nonpolar amino acid transporting ATPase, EC 3.6.3.22
   H2O [cytosol_0] + ATP [cytosol_0] + L-Proline [extracellular_0] -> ADP [cytosol_0] + Phosphate [cytosol_0] + H+ [cytosol_0] + L-Proline [cytosol_0]
   Genes: Aliivibrio_sp._A10_bc56__testmultiplegenomes.RAST.CDS.2762 or Aliivibrio_sp._A10_bc56__testmultiplegenomes.RAST.CDS.2761 or (Aliivibrio_sp._A10_bc56__testmultiplegenomes.RAST.CDS.2760 or Aliivibrio_sp._A10_bc56__testmultiplegenomes.RAST.CDS.3956)

139. Lysine/Cadaverine antiporter (periplasm)
   L-Lysine [extracellular_0] + H+ [extracellular_0] + Cadaverine [cytosol_0] <-> L-Lysine [cytosol_0] + H+ [cytosol_0] + Cadaverine [extracellular_0]
   Genes: Aliivibrio_sp._A10_bc56__testmultiplegenomes.RAST.CDS.522

140. L lysine transport out via proton antiport reversible
   L-Lysine [cytosol_0] + H+ [extracellular_0] <-> L-Lysine [extracellular_0] + H+ [cytosol_0]
   Genes: Aliivibrio_sp._A10_bc56__testmultiplegenomes.RAST.CDS.3036 or Aliivibrio_sp._A10_bc56__testmultiplegenomes.RAST.CDS.3516 or Aliivibrio_sp._A10_bc56__testmultiplegenomes.RAST.CDS.2861 or Aliivibrio_sp._A10_bc56__testmultiplegenomes.RAST.CDS.2170 or Aliivibrio_sp._A10_bc56__testmultiplegenomes.RAST.CDS.4025 or Aliivibrio_sp._A10_bc56__testmultiplegenomes.RAST.CDS.2620

141. ATP phosphohydrolase polar amino acid importing, EC 3.6.3.21
   H2O [cytosol_0] + ATP [cytosol_0] + L-Lysine [extracellular_0] -> ADP [cytosol_0] + Phosphate [cytosol_0] + L-Lysine [cytosol_0] + H+ [cytosol_0]
   Genes: Aliivibrio_sp._A10_bc56__testmultiplegenomes.RAST.CDS.72 or Aliivibrio_sp._A10_bc56__testmultiplegenomes.RAST.CDS.70

142. Na plus glutamate symport
   L-Glutamate [extracellular_0] + Na+ [extracellular_0] <-> L-Glutamate [cytosol_0] + Na+ [cytosol_0]
   Genes: Aliivibrio_sp._A10_bc56__testmultiplegenomes.RAST.CDS.1708 or (Aliivibrio_sp._A10_bc56__testmultiplegenomes.RAST.CDS.2253 or Aliivibrio_sp._A10_bc56__testmultiplegenomes.RAST.CDS.3227 or Aliivibrio_sp._A10_bc56__testmultiplegenomes.RAST.CDS.3226 or Aliivibrio_sp._A10_bc56__testmultiplegenomes.RAST.CDS.2120 or Aliivibrio_sp._A10_bc56__testmultiplegenomes.RAST.CDS.4072 or Aliivibrio_sp._A10_bc56__testmultiplegenomes.RAST.CDS.3286)

143. GLUt2
   L-Glutamate [cytosol_0] + H+ [cytosol_0] -> L-Glutamate [extracellular_0] + H+ [extracellular_0]
   Genes: Aliivibrio_sp._A10_bc56__testmultiplegenomes.RAST.CDS.2120 or Aliivibrio_sp._A10_bc56__testmultiplegenomes.RAST.CDS.2253

144. spermidine transport via ABC system, EC 3.6.3.31
   H2O [cytosol_0] + ATP [cytosol_0] + Spermidine [extracellular_0] -> ADP [cytosol_0] + Phosphate [cytosol_0] + H+ [cytosol_0] + Spermidine [cytosol_0]
   Genes: Aliivibrio_sp._A10_bc56__testmultiplegenomes.RAST.CDS.2454 or (Aliivibrio_sp._A10_bc56__testmultiplegenomes.RAST.CDS.2455 or Aliivibrio_sp._A10_bc56__testmultiplegenomes.RAST.CDS.2456) or (Aliivibrio_sp._A10_bc56__testmultiplegenomes.RAST.CDS.2452 or Aliivibrio_sp._A10_bc56__testmultiplegenomes.RAST.CDS.4016) or Aliivibrio_sp._A10_bc56__testmultiplegenomes.RAST.CDS.2453

145. spermidine transport in via proton antiport
   H+ [extracellular_0] + Spermidine [cytosol_0] <-> H+ [cytosol_0] + Spermidine [extracellular_0]
   Genes: unknown gene